A KEGG organism pathway
Organism: Marivirga salinarum (Prokaryotes > Bacteria > Bacteroidota > Marivirga)
Genes are placed on KEGG's reference pathway by orthology. The organism may not use every step.
Only part of this genome's gene assignments is listed here.

Reactions
GTP => 2,5-Diamino-6-(5-phospho-D-ribosylamino)pyrimidin-4(3H)-one. GTP + 4 H2O <=> Formate + 2,5-Diamino-6-(5-phospho-D-ribosylamino)pyrimidin-4(3H)-one + 2 Orthophosphate (R00425, EC 3.5.4.25). Catalysed by 3,4-dihydroxy 2-butanone 4-phosphate synthase / GTP cyclohydrolase II: QYS49_16405.
2,5-Diamino-6-(5-phospho-D-ribosylamino)pyrimidin-4(3H)-one => 5-Amino-6-(5'-phosphoribosylamino)uracil. 2,5-Diamino-6-(5-phospho-D-ribosylamino)pyrimidin-4(3H)-one + H2O <=> 5-Amino-6-(5'-phosphoribosylamino)uracil + Ammonia (R03459, EC 3.5.4.26). Catalysed by diaminohydroxyphosphoribosylaminopyrimidine deaminase / 5-amino-6-(5-phosphoribosylamino)uracil reductase: ribD (QYS49_30040).
5-Amino-6-(5'-phosphoribosylamino)uracil => 5-Amino-6-(5'-phospho-D-ribitylamino)uracil. 5-Amino-6-(5'-phospho-D-ribitylamino)uracil + NADP+ <=> 5-Amino-6-(5'-phosphoribosylamino)uracil + NADPH + H+ (R03458, EC 1.1.1.193). Catalysed by diaminohydroxyphosphoribosylaminopyrimidine deaminase / 5-amino-6-(5-phosphoribosylamino)uracil reductase: ribD.
D-Ribulose 5-phosphate => L-3,4-Dihydroxybutan-2-one 4-phosphate. D-Ribulose 5-phosphate <=> L-3,4-Dihydroxybutan-2-one 4-phosphate + Formate (R07281, EC 4.1.99.12). Catalysed by 3,4-dihydroxy 2-butanone 4-phosphate synthase / GTP cyclohydrolase II: QYS49_16405.
5-Amino-6-(1-D-ribitylamino)uracil + L-3,4-Dihydroxybutan-2-one 4-phosphate => 6,7-Dimethyl-8-(D-ribityl)lumazine. 5-Amino-6-(1-D-ribitylamino)uracil + L-3,4-Dihydroxybutan-2-one 4-phosphate <=> 6,7-Dimethyl-8-(D-ribityl)lumazine + 2 H2O + Orthophosphate (R04457, EC 2.5.1.78). Catalysed by 6,7-dimethyl-8-ribityllumazine synthase: ribH (QYS49_04045).

This pathway is Riboflavin metabolism - Marivirga salinarum.
KEGG pathway msaa00740
Class: Metabolism > Metabolism of cofactors and vitamins
